Organism: Aeoliella mucimassa. Proteins placed by automatic annotation (unreviewed entries).

Sub-pathway: L-histidine from 5-phospho-alpha-D-ribose 1-diphosphate
Step 1 of 9: ATP phosphoribosyltransferase (EC 2.4.2.17). Genes: hisG (Pan181_36460, A0A518ARS7)
  1-(5-phospho-beta-D-ribosyl)-ATP + diphosphate = 5-phospho-alpha-D-ribose 1-diphosphate + ATP [RHEA:18473]
Step 2 of 9: phosphoribosyl-ATP diphosphatase (EC 3.6.1.31). Genes: hisE (Pan181_36440, A0A518ARU7)
  1-(5-phospho-beta-D-ribosyl)-ATP + H2O = 1-(5-phospho-beta-D-ribosyl)-5'-AMP + diphosphate + H(+) [RHEA:22828]
Step 3 of 9: phosphoribosyl-AMP cyclohydrolase (EC 3.5.4.19); phosphoribosyl-ATP diphosphatase (EC 3.6.1.31). Genes: hisI (Pan181_49620, A0A518AVI9)
  1-(5-phospho-beta-D-ribosyl)-5'-AMP + H2O = 1-(5-phospho-beta-D-ribosyl)-5-[(5-phospho-beta-D-ribosylamino)methylideneamino]imidazole-4-carboxamide [RHEA:20049]
  1-(5-phospho-beta-D-ribosyl)-ATP + H2O = 1-(5-phospho-beta-D-ribosyl)-5'-AMP + diphosphate + H(+) [RHEA:22828]
Step 4 of 9: 1-(5-phosphoribosyl)-5-[(5-phosphoribosylamino)methylideneamino]imidazole-4-carboxamide isomerase (EC 5.3.1.16). Genes: hisA (Pan181_17370, A0A518ALD8)
  1-(5-phospho-beta-D-ribosyl)-5-[(5-phospho-beta-D-ribosylamino)methylideneamino]imidazole-4-carboxamide = 5-[(5-phospho-1-deoxy-D-ribulos-1-ylimino)methylamino]-1-(5-phospho-beta-D-ribosyl)imidazole-4-carboxamide [RHEA:15469]
Step 5 of 9: imidazole glycerol-phosphate synthase (EC 4.3.2.10). Genes: hisF (Pan181_11490, A0A518AJW4)
  5-[(5-phospho-1-deoxy-D-ribulos-1-ylimino)methylamino]-1-(5-phospho-beta-D-ribosyl)imidazole-4-carboxamide + L-glutamine = D-erythro-1-(imidazol-4-yl)glycerol 3-phosphate + 5-amino-1-(5-phospho-beta-D-ribosyl)imidazole-4-carboxamide + L-glutamate + H(+) [RHEA:24793]
Step 5 of 9: imidazole glycerol-phosphate synthase (EC 4.3.2.10); glutaminase (EC 3.5.1.2). Genes: hisH1 (Pan181_17340, A0A518ALC8)
  5-[(5-phospho-1-deoxy-D-ribulos-1-ylimino)methylamino]-1-(5-phospho-beta-D-ribosyl)imidazole-4-carboxamide + L-glutamine = D-erythro-1-(imidazol-4-yl)glycerol 3-phosphate + 5-amino-1-(5-phospho-beta-D-ribosyl)imidazole-4-carboxamide + L-glutamate + H(+) [RHEA:24793]
  L-glutamine + H2O = L-glutamate + NH4(+) [RHEA:15889]
Step 6 of 9: imidazoleglycerol-phosphate dehydratase (EC 4.2.1.19). Genes: hisB (Pan181_25450, A0A518ANN8)
  D-erythro-1-(imidazol-4-yl)glycerol 3-phosphate = 3-(imidazol-4-yl)-2-oxopropyl phosphate + H2O [RHEA:11040]
Step 7 of 9: histidinol-phosphate transaminase (EC 2.6.1.9). Genes: hisC (Pan181_22050, A0A518AMR8)
  L-histidinol phosphate + 2-oxoglutarate = 3-(imidazol-4-yl)-2-oxopropyl phosphate + L-glutamate [RHEA:23744]
Step 8 of 9: histidinol-phosphatase (EC 3.1.3.15). Genes: hisN_1 (Pan181_26330, A0A518ANX7)
  L-histidinol phosphate + H2O = L-histidinol + phosphate [RHEA:14465]
Step 9 of 9: histidinol dehydrogenase (EC 1.1.1.23). Genes: hisD (Pan181_18000, A0A518ALK0)
  L-histidinol + 2 NAD(+) + H2O = L-histidine + 2 NADH + 3 H(+) [RHEA:20641]

Pathway: L-histidine biosynthesis (amino-acid biosynthesis) in Aeoliella mucimassa.
